Citrate cycle (TCA cycle) - Daktulosphaira vitifoliae (grape phylloxera)
KEGG pathway dvt00020
Organism: Daktulosphaira vitifoliae (grape phylloxera) (Eukaryotes > Animals > Insects > other Insecta)
The steps and any description are KEGG's general ones. This genome's genes are matched to them by orthology.
Class: Metabolism > Carbohydrate metabolism

The citrate cycle (TCA cycle, Krebs cycle) is an important aerobic pathway for the final steps of the oxidation of carbohydrates and fatty acids. The cycle starts with acetyl-CoA, the activated form of acetate, derived from glycolysis and pyruvate oxidation for carbohydrates and from beta oxidation of fatty acids. The two-carbon acetyl group in acetyl-CoA is transferred to the four-carbon compound of oxaloacetate to form the six-carbon compound of citrate. In a series of reactions two carbons in citrate are oxidized to CO2 and the reaction pathway supplies NADH for use in the oxidative phosphorylation and other metabolic processes. The pathway also supplies important precursor metabolites including 2-oxoglutarate. At the end of the cycle the remaining four-carbon part is transformed back to oxaloacetate. According to the genome sequence data, many organisms seem to lack genes for the full cycle, but contain genes for specific segments.

Citrate cycle (TCA cycle, Krebs cycle) (module M00009, complete in this genome)
1. Acetyl-CoA + Oxaloacetate <=> Citrate. Citrate + CoA <=> Acetyl-CoA + H2O + Oxaloacetate (R00351, EC 2.3.3.1). Catalysed by citrate synthase: kdn (126896586).
2. Citrate <=> Isocitrate. Citrate <=> cis-Aconitate + H2O (R01325, EC 4.2.1.3). Catalysed by aconitate hydratase: mAcon1 (126903570), 126906614. Then: Isocitrate <=> cis-Aconitate + H2O (R01900, EC 4.2.1.3). Catalysed by aconitate hydratase: mAcon1, 126906614. Alternatively: Citrate <=> Isocitrate (R01324, EC 4.2.1.3). Catalysed by aconitate hydratase: mAcon1, 126906614.
3. Isocitrate => 2-Oxoglutarate. Isocitrate + NADP+ <=> Oxalosuccinate + NADPH + H+ (R01899, EC 1.1.1.42). Catalysed by isocitrate dehydrogenase: 126894521, Idh (126908429). Then: Oxalosuccinate <=> 2-Oxoglutarate + CO2 (R00268, EC 1.1.1.42). Catalysed by isocitrate dehydrogenase: 126894521, Idh. Alternatively: Isocitrate + NADP+ <=> 2-Oxoglutarate + CO2 + NADPH + H+ (R00267, EC 1.1.1.42). Catalysed by isocitrate dehydrogenase: 126894521, Idh. Alternatively: Isocitrate + NAD+ <=> 2-Oxoglutarate + CO2 + NADH + H+ (R00709, EC 1.1.1.41). Catalysed by isocitrate dehydrogenase (NAD+): Idh3b (126901340), Idh3a (126902622), 126908001, 126908505, 126909736.
4. 2-Oxoglutarate + Enzyme N6-(lipoyl)lysine => [Dihydrolipoyllysine-residue succinyltransferase] S-succinyldihydrolipoyllysine. 2-Oxoglutarate + Thiamin diphosphate <=> 3-Carboxy-1-hydroxypropyl-ThPP + CO2 (R00621, EC 1.2.4.2). Catalysed by 2-oxoglutarate dehydrogenase E1 component: Nc73EF (126905179). Then: 3-Carboxy-1-hydroxypropyl-ThPP + Enzyme N6-(lipoyl)lysine <=> [Dihydrolipoyllysine-residue succinyltransferase] S-succinyldihydrolipoyllysine + Thiamin diphosphate (R03316, EC 1.2.4.2). Catalysed by 2-oxoglutarate dehydrogenase E1 component: Nc73EF. Alternatively: 2-Oxoglutarate + Enzyme N6-(lipoyl)lysine <=> [Dihydrolipoyllysine-residue succinyltransferase] S-succinyldihydrolipoyllysine + CO2 (R01700, EC 1.2.4.2). Catalysed by 2-oxoglutarate dehydrogenase E1 component: Nc73EF.
5. [Dihydrolipoyllysine-residue succinyltransferase] S-succinyldihydrolipoyllysine <=> Succinyl-CoA + Enzyme N6-(dihydrolipoyl)lysine. Succinyl-CoA + Enzyme N6-(dihydrolipoyl)lysine <=> CoA + [Dihydrolipoyllysine-residue succinyltransferase] S-succinyldihydrolipoyllysine (R02570, EC 2.3.1.61). Catalysed by 2-oxoglutarate dehydrogenase E2 component (dihydrolipoamide succinyltransferase): 126904569.
6. Enzyme N6-(dihydrolipoyl)lysine <=> Enzyme N6-(lipoyl)lysine. Enzyme N6-(dihydrolipoyl)lysine + NAD+ <=> Enzyme N6-(lipoyl)lysine + NADH + H+ (R07618, EC 1.8.1.4). Catalysed by dihydrolipoyl dehydrogenase: 126902411.
7. Succinyl-CoA <=> Succinate. GTP + Succinate + CoA <=> GDP + Orthophosphate + Succinyl-CoA (R00432, EC 6.2.1.4). Catalysed by succinyl-CoA synthetase alpha subunit: Scsalpha1 (126907206); succinyl-CoA synthetase beta subunit: ScsbetaG (126898354), ScsbetaA (126904069). Alternatively: ITP + Succinate + CoA <=> IDP + Orthophosphate + Succinyl-CoA (R00727, EC 6.2.1.4). Catalysed by succinyl-CoA synthetase alpha subunit: Scsalpha1; succinyl-CoA synthetase beta subunit: ScsbetaG, ScsbetaA.
8. Succinate <=> Fumarate. Quinone + Succinate <=> Hydroquinone + Fumarate (R02164, EC 1.3.5.1). Catalysed by succinate dehydrogenase (ubiquinone) flavoprotein subunit: SdhA (126907118); succinate dehydrogenase (ubiquinone) iron-sulfur subunit: 126906923; succinate dehydrogenase (ubiquinone) cytochrome b560 subunit: 126901846; succinate dehydrogenase (ubiquinone) membrane anchor subunit: SdhD (126893812).
9. Fumarate <=> (S)-Malate. (S)-Malate <=> Fumarate + H2O (R01082, EC 4.2.1.2). Catalysed by fumarate hydratase, class II: 126895527.
10. (S)-Malate <=> Oxaloacetate. (S)-Malate + NAD+ <=> Oxaloacetate + NADH + H+ (R00342, EC 1.1.1.37). Catalysed by malate dehydrogenase: Mdh1 (126896319); malate dehydrogenase: Mdh2 (126894647).

Pyruvate oxidation, pyruvate => acetyl-CoA (module M00307, complete in this genome)
1. Pyruvate + Thiamin diphosphate => 2-(alpha-Hydroxyethyl)thiamine diphosphate. Pyruvate + Thiamin diphosphate <=> 2-(alpha-Hydroxyethyl)thiamine diphosphate + CO2 (R00014, EC 1.2.4.1). Catalysed by pyruvate dehydrogenase E1 component subunit alpha: 126895871, 126902543; pyruvate dehydrogenase E1 component subunit beta: Pdhb (126895677).
2. 2-(alpha-Hydroxyethyl)thiamine diphosphate + Enzyme N6-(lipoyl)lysine <=> [Dihydrolipoyllysine-residue acetyltransferase] S-acetyldihydrolipoyllysine + Thiamin diphosphate (R03270, EC 1.2.4.1). Catalysed by pyruvate dehydrogenase E1 component subunit alpha: 126895871, 126902543; pyruvate dehydrogenase E1 component subunit beta: Pdhb.
3. [Dihydrolipoyllysine-residue acetyltransferase] S-acetyldihydrolipoyllysine <=> Acetyl-CoA + Enzyme N6-(dihydrolipoyl)lysine. Acetyl-CoA + Enzyme N6-(dihydrolipoyl)lysine <=> CoA + [Dihydrolipoyllysine-residue acetyltransferase] S-acetyldihydrolipoyllysine (R02569, EC 2.3.1.12). Catalysed by pyruvate dehydrogenase E2 component (dihydrolipoyllysine-residue acetyltransferase): 126894626, 126902662.
* Alternative to steps 1-3: Pyruvate => Acetyl-CoA. Pyruvate + CoA + NAD+ <=> Acetyl-CoA + CO2 + NADH + H+ (R00209, EC 1.2.1.104). Catalysed by pyruvate dehydrogenase E1 component subunit alpha: 126895871, 126902543; pyruvate dehydrogenase E1 component subunit beta: Pdhb; dihydrolipoyl dehydrogenase: 126902411; pyruvate dehydrogenase E2 component (dihydrolipoyllysine-residue acetyltransferase): 126894626, 126902662.
4. Enzyme N6-(dihydrolipoyl)lysine <=> Enzyme N6-(lipoyl)lysine. Reaction R07618 (126902411), as in step 6 of module M00009.

Further reactions
* Acetyl-CoA + Oxaloacetate <=> Citrate. ATP + Citrate + CoA <=> ADP + Orthophosphate + Acetyl-CoA + Oxaloacetate (R00352, EC 2.3.3.8). Catalysed by ATP citrate (pro-S)-lyase: ATPCL (126895691).
* Oxaloacetate => Phosphoenolpyruvate. GTP + Oxaloacetate <=> GDP + Phosphoenolpyruvate + CO2 (R00431, EC 4.1.1.32). Catalysed by phosphoenolpyruvate carboxykinase (GTP): 126906561.
* Oxaloacetate => Phosphoenolpyruvate. ITP + Oxaloacetate <=> IDP + Phosphoenolpyruvate + CO2 (R00726, EC 4.1.1.32). Catalysed by phosphoenolpyruvate carboxykinase (GTP): 126906561.
* Pyruvate => Oxaloacetate. ATP + Pyruvate + HCO3- <=> ADP + Orthophosphate + Oxaloacetate (R00344, EC 6.4.1.1). Catalysed by pyruvate carboxylase: PCB (126905389).

Compounds on the reference map, across all species
Pyruvate; Acetyl-CoA; 2-Oxoglutarate; Oxaloacetate; Succinate; Thiamin diphosphate; Phosphoenolpyruvate; Succinyl-CoA; Fumarate; (S)-Malate; Citrate; Isocitrate; cis-Aconitate; 2-(alpha-Hydroxyethyl)thiamine diphosphate; Oxalosuccinate; 3-Carboxy-1-hydroxypropyl-ThPP; Enzyme N6-(lipoyl)lysine; Enzyme N6-(dihydrolipoyl)lysine; [Dihydrolipoyllysine-residue succinyltransferase] S-succinyldihydrolipoyllysine; [Dihydrolipoyllysine-residue acetyltransferase] S-acetyldihydrolipoyllysine

Modules complete in this genome
* Citrate cycle, first carbon oxidation, oxaloacetate => 2-oxoglutarate (M00010)
* Citrate cycle, second carbon oxidation, 2-oxoglutarate => oxaloacetate (M00011)
* Gluconeogenesis, oxaloacetate => fructose-6P (M00003)
* Citrate cycle (TCA cycle, Krebs cycle) (M00009)
* Pyruvate oxidation, pyruvate => acetyl-CoA (M00307)

Related pathways
* Glycolysis / Gluconeogenesis; Ascorbate and aldarate metabolism; Fatty acid biosynthesis; Fatty acid elongation; Fatty acid degradation; Oxidative phosphorylation; Arginine biosynthesis; Alanine, aspartate and glutamate metabolism; Valine, leucine and isoleucine degradation; Tyrosine metabolism; Glyoxylate and dicarboxylate metabolism
